L-phenylalanine biosynthesis in Actinomadura macrotermitis

Class: Amino-acid biosynthesis. Proteins placed by automatic annotation (unreviewed entries).

Sub-pathway: phenylpyruvate from prephenate
Step 1 of 1: prephenate dehydratase (EC 4.2.1.51). Genes: pheA (ACRB68_33130, A0A7K0BWG6)
  prephenate + H(+) = 3-phenylpyruvate + CO2 + H2O [RHEA:21648]
